Aflatoxin biosynthesis - Talaromyces rugulosus
KEGG pathway trg00254
Organism: Talaromyces rugulosus (Eukaryotes > Fungi > Ascomycetes > Eurotiomycetes)
Derived from the reference map by orthology, which does not show that the pathway is active here.
Class: Metabolism > Biosynthesis of other secondary metabolites

## Reactions
* Versicolorin A <=> 6-Demethylsterigmatocystin (R10481). Catalysed by oxidoreductase AflY: TRUGW13939_07449.
* Versicolorin B <=> Dihydrodemethylsterigmatocystin (R10480). Catalysed by oxidoreductase AflY: TRUGW13939_07449.
* Acetyl-CoA => Malonyl-CoA. ATP + Acetyl-CoA + HCO3- <=> ADP + Orthophosphate + Malonyl-CoA (R00742, EC 6.4.1.2). Catalysed by acetyl-CoA carboxylase / biotin carboxylase 1: TRUGW13939_06246.
